Tryptophan metabolism - Companilactobacillus heilongjiangensis
KEGG pathway lhi00380
Organism: Companilactobacillus heilongjiangensis (Prokaryotes > Bacteria > Bacilli > Companilactobacillus)
The steps and any description are KEGG's general ones. This genome's genes are matched to them by orthology.
Class: Metabolism > Amino acid metabolism

Reactions
  2-Oxoadipate => Glutaryl-CoA. 2-Oxoadipate + CoA + NAD+ <=> Glutaryl-CoA + CO2 + NADH + H+ (R01933, EC 1.2.1.-). Catalysed by dihydrolipoyl dehydrogenase: JP39_04830.
  Acetoacetyl-CoA => Acetyl-CoA. 2 Acetyl-CoA <=> CoA + Acetoacetyl-CoA (R00238, EC 2.3.1.9). Catalysed by acetyl-CoA C-acetyltransferase: JP39_08770.
